C5-Branched dibasic acid metabolism - Kribbella qitaiheensis
KEGG pathway kqi00660
Organism: Kribbella qitaiheensis (Prokaryotes > Bacteria > Actinomycetota > Kribbella)
Derived from the reference map by orthology, which does not show that the pathway is active here.
Class: Metabolism > Carbohydrate metabolism

Isoleucine biosynthesis, pyruvate => 2-oxobutanoate (module M00535, partly present)
(1) Pyruvate => (R)-2-Methylmalate. Reaction R07399. No gene is listed for this step.
(2) (R)-2-Methylmalate <=> 2-Methylmaleate. (R)-2-Methylmalate <=> 2-Methylmaleate + H2O (R03896, EC 4.2.1.35). Catalysed by 3-isopropylmalate/(R)-2-methylmalate dehydratase large subunit: leuC (F1D05_06600); 3-isopropylmalate/(R)-2-methylmalate dehydratase small subunit: leuD (F1D05_06595).
(3) 2-Methylmaleate <=> D-erythro-3-Methylmalate. 2-Methylmaleate + H2O <=> D-erythro-3-Methylmalate (R03898, EC 4.2.1.35). Catalysed by 3-isopropylmalate/(R)-2-methylmalate dehydratase large subunit: leuC; 3-isopropylmalate/(R)-2-methylmalate dehydratase small subunit: leuD.
(4) D-erythro-3-Methylmalate <=> 2-Oxobutanoate. 2-Oxobutanoate + CO2 + NADH + H+ <=> D-erythro-3-Methylmalate + NAD+ (R00994, EC 1.1.1.85). Catalysed by 3-isopropylmalate dehydrogenase: F1D05_06750.

Further reactions
Pyruvate => (S)-2-Acetolactate. (S)-2-Acetolactate + CO2 <=> 2 Pyruvate (R00226, EC 2.2.1.6). Catalysed by acetolactate synthase I/II/III large subunit: F1D05_06810; acetolactate synthase I/III small subunit: ilvN (F1D05_06805).
Itaconate <=> Itaconyl-CoA. ATP + Itaconate + CoA <=> ADP + Orthophosphate + Itaconyl-CoA (R02404, EC 6.2.1.5). Catalysed by succinyl-CoA synthetase alpha subunit: sucD (F1D05_26125); succinyl-CoA synthetase beta subunit: sucC (F1D05_26120).
